# Biosynthesis of various plant secondary metabolites - Solidesulfovibrio sp. DCME
KEGG pathway soli00999
Organism: Solidesulfovibrio sp. DCME (Prokaryotes > Bacteria > Thermodesulfobacteriota > Solidesulfovibrio)
Projected from a reference pathway through KEGG orthologs, so not all of it need apply to this organism.
Only part of this genome's gene assignments is listed here.
Class: Metabolism > Biosynthesis of other secondary metabolites

## Reactions
L-Methionine => S-Adenosyl-L-methionine. Orthophosphate + Diphosphate + S-Adenosyl-L-methionine <=> ATP + L-Methionine + H2O (R00177, EC 2.5.1.6). Catalysed by S-adenosylmethionine synthetase: metK (ACP59X_02500).
